Organism: Methylophaga thiooxydans DMS010. Proteins placed by automatic annotation (unreviewed entries).

Sub-pathway: (R)-pantoate from 3-methyl-2-oxobutanoate
Step 1 of 2: 3-methyl-2-oxobutanoate hydroxymethyltransferase (EC 2.1.2.11). Genes: panB (MDMS009_2382, C0N848)
  (6R)-5,10-methylene-5,6,7,8-tetrahydrofolate + 3-methyl-2-oxobutanoate + H2O = 2-dehydropantoate + (6S)-5,6,7,8-tetrahydrofolate [RHEA:11824]

Sub-pathway: beta-alanine from L-aspartate
Step 1 of 1: aspartate 1-decarboxylase (EC 4.1.1.11). Genes: panD (MDMS009_2302, C0N846)
  L-aspartate + H(+) = beta-alanine + CO2 [RHEA:19497]

Sub-pathway: (R)-pantothenate from (R)-pantoate and beta-alanine
Step 1 of 1: pantoate--beta-alanine ligase (AMP-forming) (EC 6.3.2.1). Genes: panC (MDMS009_2369, C0N847)
  (R)-pantoate + beta-alanine + ATP = (R)-pantothenate + AMP + diphosphate + H(+) [RHEA:10912]

Pathway: (R)-pantothenate biosynthesis (cofactor biosynthesis) in Methylophaga thiooxydans DMS010.
